L-methionine biosynthesis via salvage pathway in Notoacmeibacter marinus

Class: Amino-acid biosynthesis. Proteins placed by automatic annotation (unreviewed entries).

Sub-pathway: L-methionine from S-methyl-5-thio-alpha-D-ribose 1-phosphate
Step 1 of 6: S-methyl-5-thioribose-1-phosphate isomerase (EC 5.3.1.23). Genes: mtnA (B7H23_04330, A0A231V1S5)
  5-(methylsulfanyl)-alpha-D-ribose 1-phosphate = 5-(methylsulfanyl)-D-ribulose 1-phosphate [RHEA:19989]
